Predicted complex FOCAD-NOB1
Organism: Homo sapiens
Complex Portal accession: CPX-16305

Components:
1. FOCAD (Focadhesin, UniProt Q5VW36)
2. NOB1 (RNA-binding protein NOB1, UniProt Q9ULX3)

hu.MAP: huMAP3_00319.1
Evidence: machine learning method evidence used in automatic assertion (ECO:0008004)